CoA synthesis in Clostridioides mangenotii LM2
Subsystem of AGORA2 Clostridioides mangenotii LM2, a genome-scale metabolic model of Clostridioides mangenotii LM2, version 2.01. It holds 7 reactions and 5 genes.

- apoprotein + CoA => acyl carrier protein + H+ + adenosine 3,5-bismonophosphate(4-) in the cytosol. acyl-carrier protein synthase (EC 2.7.8.7), encoded by P160_RS0101430. MetaNetX MNXR81542.
- ATP + (R)-Pantothenate => D-4-Phosphopantothenate + ADP + H+ in the cytosol. Pantothenate Kinase (EC 2.7.1.33), encoded by P160_RS0114405. Rhea 16376; KEGG R03018; MetaNetX MNXR103050.
- D-4-Phosphopantothenate + ATP + L-cysteine => N-((R)-4-Phosphopantothenoyl)-L-cysteine + AMP + H+ + Diphosphate in the cytosol. Phosphopantothenate-Cysteine Ligase (EC 6.3.2.-, 6.3.2.5), encoded by P160_RS0104875. Rhea 25159; KEGG R04230; MetaNetX MNXR103120.
- N-((R)-4-Phosphopantothenoyl)-L-cysteine + H+ => CO2 + Pantetheine 4-phosphate in the cytosol. Phosphopantothenoylcysteine Decarboxylase (EC 4.1.1.36), encoded by P160_RS0104875 and P160_RS0104875. Rhea 16796; KEGG R03269; MetaNetX MNXR103098.
- ATP + H+ + Pantetheine 4-phosphate => Dephospho-CoA + Diphosphate in the cytosol. Phosphopantetheine Adenylyltransferase (Ec 2.7.7.3), encoded by P160_RS0104990. MetaNetX MNXR4514.
- ATP + Dephospho-CoA => ADP + CoA + H+ in the cytosol. Dephospho Coenzyme A Kinase (EC 2.7.1.24), encoded by P160_RS0110795. Rhea 18248; KEGG R00130; MetaNetX MNXR97762.
- D-4-Phosphopantothenate + CTP + L-cysteine => N-((R)-4-Phosphopantothenoyl)-L-cysteine + CMP + H+ + Diphosphate in the cytosol. (R)-4-Phosphopantothenate:L-Cysteine Ligase Ec:6.3.2.5, encoded by P160_RS0104875. MetaNetX MNXR4400.

Genes: P160_RS0101430, P160_RS0110795, P160_RS0114405, P160_RS0104875, P160_RS0104990